One subsystem of ecModel (Yeast-Species-GEMs, ec_Tetrapisispora_phaffii_GEM), a genome-scale metabolic model of Tetrapisispora phaffii: 572 reactions and 29 genes (part 1 of 5).

- 2-methylbutanal + H+ + NADPH -> 2-methylbutanol + NADP(+) in the cytoplasm. aldehyde dehydrogenase (2-methylbutanol, NADP) (EC 1.1.1.-, 1.1.1.2), encoded by ADH7 [G8BVA9_TETPH] or YPR1 [YDR368W] or ADH6 [YMR318C].
- acetaldehyde + H2O + NADP(+) -> acetate + 2 H+ + NADPH in the cytoplasm. aldehyde dehydrogenase (acetaldehyde, NADP) (EC 1.2.1.4), encoded by ALD6 [YPL061W].
- H2O + indol-3-ylacetaldehyde + NADP(+) -> 2 H+ + indole-3-acetate + NADPH in the cytoplasm. aldehyde dehydrogenase (indole-3-acetaldehyde, NADP) (EC 1.2.1.4), encoded by ALD6 [YPL061W].
- glycerol + NADP(+) -> glycerone + H+ + NADPH in the cytoplasm. glycerol dehydrogenase (NADP-dependent) (EC 1.1.1.156), encoded by GCY1 [G8BVD1_TETPH].
- ATP + glycerone -> ADP + dihydroxyacetone phosphate + H+ in the cytoplasm. dihydroxyacetone kinase (EC 2.7.1.28, 2.7.1.29), encoded by DAK2 [G8BPA9_TETPH] or DAK1 [YML070W].
- H+ + NADPH + phenylacetaldehyde -> 2-phenylethanol + NADP(+) in the cytoplasm. aldehyde dehydrogenase (2-phenylethanol, NADP) (EC 1.1.1.2), encoded by ADH7 [G8BVA9_TETPH] or ADH6 [YMR318C].
- acetaldehyde + H2O + NAD -> acetate + 2 H+ + NADH in the mitochondrion. aldehyde dehydrogenase (acetylaldehyde, NAD) (EC 1.2.1.5), encoded by ALD4 [YOR374W].
- acetaldehyde + H2O + NADP(+) -> acetate + 2 H+ + NADPH in the mitochondrion. aldehyde dehydrogenase (acetylaldehyde, NADP) (EC 1.2.1.5), encoded by ALD5 [G8C0X1_TETPH] or ALD4 [YOR374W].
- H2O + indol-3-ylacetaldehyde + NAD -> 2 H+ + indole-3-acetate + NADH in the mitochondrion. aldehyde dehydrogenase (indole-3-acetaldehyde, NAD) (EC 1.2.1.5), encoded by ALD4 [YOR374W].
- H2O + indol-3-ylacetaldehyde + NADP(+) -> 2 H+ + indole-3-acetate + NADPH in the mitochondrion. aldehyde dehydrogenase (indole-3-acetaldehyde, NADP) (EC 1.2.1.5), encoded by ALD5 [G8C0X1_TETPH] or ALD4 [YOR374W].
- 3-methylbutanal + H+ + NADPH -> isoamylol + NADP(+) in the cytoplasm. aldehyde dehydrogenase (isoamyl alcohol, NADP) (EC 1.1.1.2), encoded by ADH7 [G8BVA9_TETPH] or ADH6 [YMR318C].
- H+ + isobutyraldehyde + NADPH -> isobutanol + NADP(+) in the cytoplasm. aldehyde dehydrogenase (isobutyl alcohol, NADP) (EC 1.1.1.2), encoded by ADH7 [G8BVA9_TETPH] or ADH6 [YMR318C].
- 4-aminobutanal + H2O + NAD -> gamma-aminobutyrate + 2 H+ + NADH in the mitochondrion. Aminobutyraldehyde dehydrogenase (EC 1.2.1.5), encoded by ALD4 [YOR374W].
- palmitoyl-CoA + glycerol 3-phosphate -> CoA + 1-acyl-sn-glycerol 3-phosphate (16:0) in the endoplasmic reticulum membrane. glycerol-3-phosphate acyltransferase (16:0), ER membrane (EC 2.3.1.15, 2.3.1.42), encoded by SCT1 [G8BZH3_TETPH] or GPT2 [YKR067W].
- palmitoleoyl-CoA(4-) + 1-acyl-sn-glycerol 3-phosphate (16:0) -> CoA + phosphatidate (1-16:0, 2-16:1) in the endoplasmic reticulum membrane. 1-acyl-sn-glycerol-3-phosphate acyltransferase (1-16:0, 2-16:1), ER membrane (EC 2.3.1.23, 2.3.1.51), encoded by ALE1 [G8BUF4_TETPH].
- H2O + phosphatidate (1-16:0, 2-16:1) -> phosphate + diglyceride (1-16:0, 2-16:1) in the endoplasmic reticulum membrane. PA phosphatase (1-16:0, 2-16:1), ER membrane (EC 3.1.3.4), encoded by PAH1 [G8BQK7_TETPH].
- palmitoyl-CoA + diglyceride (1-16:0, 2-16:1) -> CoA + triglyceride (1-16:0, 2-16:1, 3-16:0) in the endoplasmic reticulum membrane. diacylglycerol acyltransferase (1-16:0, 2-16:1, 3-16:0), ER membrane (EC 2.3.1.20, 2.3.1.22, 2.3.1.26), encoded by ARE1 [YCR048W] or ARE2 [G8BWH5_TETPH] or DGA1 [G8BSE5_TETPH].
- palmitoleoyl-CoA(4-) + diglyceride (1-16:0, 2-16:1) -> CoA + triglyceride (1-16:0, 2-16:1, 3-16:1) in the endoplasmic reticulum membrane. diacylglycerol acyltransferase (1-16:0, 2-16:1, 3-16:1), ER membrane (EC 2.3.1.20, 2.3.1.22, 2.3.1.26), encoded by ARE1 [YCR048W] or ARE2 [G8BWH5_TETPH] or DGA1 [G8BSE5_TETPH].
- triglyceride (1-16:0, 2-16:1, 3-16:1) + 1-acylglycerophosphoethanolamine (16:0) -> diglyceride (1-16:0, 2-16:1) + phosphatidylethanolamine (1-16:0, 2-16:1) in the endoplasmic reticulum membrane. PE (1-16:0, 2-16:1) diacylglycerol (1-16:0, 2-16:1) acyltransferase, ER membrane (reversible) (EC 2.3.1.158), encoded by LRO1 [G8BT30_TETPH].
- stearoyl-CoA + diglyceride (1-16:0, 2-16:1) -> CoA + triglyceride (1-16:0, 2-16:1, 3-18:0) in the endoplasmic reticulum membrane. diacylglycerol acyltransferase (1-16:0, 2-16:1, 3-18:0), ER membrane (EC 2.3.1.20, 2.3.1.22, 2.3.1.26), encoded by ARE1 [YCR048W] or ARE2 [G8BWH5_TETPH] or DGA1 [G8BSE5_TETPH].
- oleoyl-CoA + diglyceride (1-16:0, 2-16:1) -> CoA + triglyceride (1-16:0, 2-16:1, 3-18:1) in the endoplasmic reticulum membrane. diacylglycerol acyltransferase (1-16:0, 2-16:1, 3-18:1), ER membrane (EC 2.3.1.20, 2.3.1.22, 2.3.1.26), encoded by ARE1 [YCR048W] or ARE2 [G8BWH5_TETPH] or DGA1 [G8BSE5_TETPH].
- triglyceride (1-16:0, 2-16:1, 3-18:1) + 1-acylglycerophosphoethanolamine (16:0) -> diglyceride (1-16:0, 2-16:1) + phosphatidylethanolamine (1-16:0, 2-18:1) in the endoplasmic reticulum membrane. PE (1-16:0, 2-18:1) diacylglycerol (1-16:0, 2-16:1) acyltransferase, ER membrane (reversible) (EC 2.3.1.158), encoded by LRO1 [G8BT30_TETPH].
- diglyceride (1-16:0, 2-16:1) + phosphatidylethanolamine (1-16:0, 2-16:1) -> triglyceride (1-16:0, 2-16:1, 3-16:1) + 1-acylglycerophosphoethanolamine (16:0) in the endoplasmic reticulum membrane. PE (1-16:0, 2-16:1) diacylglycerol (1-16:0, 2-16:1) acyltransferase, ER membrane (EC 2.3.1.158), encoded by LRO1 [G8BT30_TETPH].
- triglyceride (1-16:0, 2-16:1, 3-16:1) + 1-acylglycerophosphoethanolamine (16:1) -> diglyceride (1-16:0, 2-16:1) + phosphatidylethanolamine (1-16:1, 2-16:1) in the endoplasmic reticulum membrane. PE (1-16:1, 2-16:1) diacylglycerol (1-16:0, 2-16:1) acyltransferase, ER membrane (reversible) (EC 2.3.1.158), encoded by LRO1 [G8BT30_TETPH].
- diglyceride (1-16:0, 2-16:1) + phosphatidylethanolamine (1-16:1, 2-16:1) -> triglyceride (1-16:0, 2-16:1, 3-16:1) + 1-acylglycerophosphoethanolamine (16:1) in the endoplasmic reticulum membrane. PE (1-16:1, 2-16:1) diacylglycerol (1-16:0, 2-16:1) acyltransferase, ER membrane (EC 2.3.1.158), encoded by LRO1 [G8BT30_TETPH].
- triglyceride (1-16:0, 2-16:1, 3-16:1) + 1-acylglycerophosphoethanolamine (18:0) -> diglyceride (1-16:0, 2-16:1) + phosphatidylethanolamine (1-18:0, 2-16:1) in the endoplasmic reticulum membrane. PE (1-18:0, 2-16:1) diacylglycerol (1-16:0, 2-16:1) acyltransferase, ER membrane (reversible) (EC 2.3.1.158), encoded by LRO1 [G8BT30_TETPH].
- diglyceride (1-16:0, 2-16:1) + phosphatidylethanolamine (1-18:0, 2-16:1) -> triglyceride (1-16:0, 2-16:1, 3-16:1) + 1-acylglycerophosphoethanolamine (18:0) in the endoplasmic reticulum membrane. PE (1-18:0, 2-16:1) diacylglycerol (1-16:0, 2-16:1) acyltransferase, ER membrane (EC 2.3.1.158), encoded by LRO1 [G8BT30_TETPH].
- triglyceride (1-16:0, 2-16:1, 3-16:1) + 1-acylglycerophosphoethanolamine (18:1) -> diglyceride (1-16:0, 2-16:1) + phosphatidylethanolamine (1-18:1, 2-16:1) in the endoplasmic reticulum membrane. PE (1-18:1, 2-16:1) diacylglycerol (1-16:0, 2-16:1) acyltransferase, ER membrane (reversible) (EC 2.3.1.158), encoded by LRO1 [G8BT30_TETPH].
- diglyceride (1-16:0, 2-16:1) + phosphatidylethanolamine (1-18:1, 2-16:1) -> triglyceride (1-16:0, 2-16:1, 3-16:1) + 1-acylglycerophosphoethanolamine (18:1) in the endoplasmic reticulum membrane. PE (1-18:1, 2-16:1) diacylglycerol (1-16:0, 2-16:1) acyltransferase, ER membrane (EC 2.3.1.158), encoded by LRO1 [G8BT30_TETPH].
- triglyceride (1-16:0, 2-16:1, 3-16:1) + 1-acylglycerophosphocholine (16:0) -> diglyceride (1-16:0, 2-16:1) + phosphatidylcholine (1-16:0, 2-16:1) in the endoplasmic reticulum membrane. PC (1-16:0, 2-16:1) diacylglycerol (1-16:0, 2-16:1) acyltransferase, ER membrane (reversible) (EC 2.3.1.158), encoded by LRO1 [G8BT30_TETPH].
- diglyceride (1-16:0, 2-16:1) + phosphatidylethanolamine (1-16:0, 2-18:1) -> triglyceride (1-16:0, 2-16:1, 3-18:1) + 1-acylglycerophosphoethanolamine (16:0) in the endoplasmic reticulum membrane. PE (1-16:0, 2-18:1) diacylglycerol (1-16:0, 2-16:1) acyltransferase, ER membrane (EC 2.3.1.158), encoded by LRO1 [G8BT30_TETPH].
- triglyceride (1-16:0, 2-16:1, 3-18:1) + 1-acylglycerophosphoethanolamine (16:1) -> diglyceride (1-16:0, 2-16:1) + phosphatidylethanolamine (1-16:1, 2-18:1) in the endoplasmic reticulum membrane. PE (1-16:1, 2-18:1) diacylglycerol (1-16:0, 2-16:1) acyltransferase, ER membrane (reversible) (EC 2.3.1.158), encoded by LRO1 [G8BT30_TETPH].
- diglyceride (1-16:0, 2-16:1) + phosphatidylethanolamine (1-16:1, 2-18:1) -> triglyceride (1-16:0, 2-16:1, 3-18:1) + 1-acylglycerophosphoethanolamine (16:1) in the endoplasmic reticulum membrane. PE (1-16:1, 2-18:1) diacylglycerol (1-16:0, 2-16:1) acyltransferase, ER membrane (EC 2.3.1.158), encoded by LRO1 [G8BT30_TETPH].
- triglyceride (1-16:0, 2-16:1, 3-18:1) + 1-acylglycerophosphoethanolamine (18:0) -> diglyceride (1-16:0, 2-16:1) + phosphatidylethanolamine (1-18:0, 2-18:1) in the endoplasmic reticulum membrane. PE (1-18:0, 2-18:1) diacylglycerol (1-16:0, 2-16:1) acyltransferase, ER membrane (reversible) (EC 2.3.1.158), encoded by LRO1 [G8BT30_TETPH].
- diglyceride (1-16:0, 2-16:1) + phosphatidylethanolamine (1-18:0, 2-18:1) -> triglyceride (1-16:0, 2-16:1, 3-18:1) + 1-acylglycerophosphoethanolamine (18:0) in the endoplasmic reticulum membrane. PE (1-18:0, 2-18:1) diacylglycerol (1-16:0, 2-16:1) acyltransferase, ER membrane (EC 2.3.1.158), encoded by LRO1 [G8BT30_TETPH].
- triglyceride (1-16:0, 2-16:1, 3-18:1) + 1-acylglycerophosphoethanolamine (18:1) -> diglyceride (1-16:0, 2-16:1) + phosphatidylethanolamine (1-18:1, 2-18:1) in the endoplasmic reticulum membrane. PE (1-18:1, 2-18:1) diacylglycerol (1-16:0, 2-16:1) acyltransferase, ER membrane (reversible) (EC 2.3.1.158), encoded by LRO1 [G8BT30_TETPH].
- diglyceride (1-16:0, 2-16:1) + phosphatidylethanolamine (1-18:1, 2-18:1) -> triglyceride (1-16:0, 2-16:1, 3-18:1) + 1-acylglycerophosphoethanolamine (18:1) in the endoplasmic reticulum membrane. PE (1-18:1, 2-18:1) diacylglycerol (1-16:0, 2-16:1) acyltransferase, ER membrane (EC 2.3.1.158), encoded by LRO1 [G8BT30_TETPH].
- triglyceride (1-16:0, 2-16:1, 3-18:1) + 1-acylglycerophosphocholine (16:0) -> diglyceride (1-16:0, 2-16:1) + phosphatidylcholine (1-16:0, 2-18:1) in the endoplasmic reticulum membrane. PC (1-16:0, 2-18:1) diacylglycerol (1-16:0, 2-16:1) acyltransferase, ER membrane (reversible) (EC 2.3.1.158), encoded by LRO1 [G8BT30_TETPH].
- diglyceride (1-16:0, 2-16:1) + phosphatidylcholine (1-16:0, 2-16:1) -> triglyceride (1-16:0, 2-16:1, 3-16:1) + 1-acylglycerophosphocholine (16:0) in the endoplasmic reticulum membrane. PC (1-16:0, 2-16:1) diacylglycerol (1-16:0, 2-16:1) acyltransferase, ER membrane (EC 2.3.1.158), encoded by LRO1 [G8BT30_TETPH].
- triglyceride (1-16:0, 2-16:1, 3-16:1) + 1-acylglycerophosphocholine (16:1) -> diglyceride (1-16:0, 2-16:1) + phosphatidylcholine (1-16:1, 2-16:1) in the endoplasmic reticulum membrane. PC (1-16:1, 2-16:1) diacylglycerol (1-16:0, 2-16:1) acyltransferase, ER membrane (reversible) (EC 2.3.1.158), encoded by LRO1 [G8BT30_TETPH].
- diglyceride (1-16:0, 2-16:1) + phosphatidylcholine (1-16:1, 2-16:1) -> triglyceride (1-16:0, 2-16:1, 3-16:1) + 1-acylglycerophosphocholine (16:1) in the endoplasmic reticulum membrane. PC (1-16:1, 2-16:1) diacylglycerol (1-16:0, 2-16:1) acyltransferase, ER membrane (EC 2.3.1.158), encoded by LRO1 [G8BT30_TETPH].
- triglyceride (1-16:0, 2-16:1, 3-16:1) + 1-acylglycerophosphocholine (18:0) -> diglyceride (1-16:0, 2-16:1) + phosphatidylcholine (1-18:0, 2-16:1) in the endoplasmic reticulum membrane. PC (1-18:0, 2-16:1) diacylglycerol (1-16:0, 2-16:1) acyltransferase, ER membrane (reversible) (EC 2.3.1.158), encoded by LRO1 [G8BT30_TETPH].
- diglyceride (1-16:0, 2-16:1) + phosphatidylcholine (1-18:0, 2-16:1) -> triglyceride (1-16:0, 2-16:1, 3-16:1) + 1-acylglycerophosphocholine (18:0) in the endoplasmic reticulum membrane. PC (1-18:0, 2-16:1) diacylglycerol (1-16:0, 2-16:1) acyltransferase, ER membrane (EC 2.3.1.158), encoded by LRO1 [G8BT30_TETPH].
- triglyceride (1-16:0, 2-16:1, 3-16:1) + 1-acylglycerophosphocholine (18:1) -> diglyceride (1-16:0, 2-16:1) + phosphatidylcholine (1-18:1, 2-16:1) in the endoplasmic reticulum membrane. PC (1-18:1, 2-16:1) diacylglycerol (1-16:0, 2-16:1) acyltransferase, ER membrane (reversible) (EC 2.3.1.158), encoded by LRO1 [G8BT30_TETPH].
- diglyceride (1-16:0, 2-16:1) + phosphatidylcholine (1-18:1, 2-16:1) -> triglyceride (1-16:0, 2-16:1, 3-16:1) + 1-acylglycerophosphocholine (18:1) in the endoplasmic reticulum membrane. PC (1-18:1, 2-16:1) diacylglycerol (1-16:0, 2-16:1) acyltransferase, ER membrane (EC 2.3.1.158), encoded by LRO1 [G8BT30_TETPH].
- triglyceride (1-16:0, 2-16:1, 3-18:1) + 1-acylglycerophosphocholine (18:1) -> diglyceride (1-16:0, 2-16:1) + phosphatidylcholine (1-18:1, 2-18:1) in the endoplasmic reticulum membrane. PC (1-18:1, 2-18:1) diacylglycerol (1-16:0, 2-16:1) acyltransferase, ER membrane (reversible) (EC 2.3.1.158), encoded by LRO1 [G8BT30_TETPH].
- diglyceride (1-16:0, 2-16:1) + phosphatidylcholine (1-16:0, 2-18:1) -> triglyceride (1-16:0, 2-16:1, 3-18:1) + 1-acylglycerophosphocholine (16:0) in the endoplasmic reticulum membrane. PC (1-16:0, 2-18:1) diacylglycerol (1-16:0, 2-16:1) acyltransferase, ER membrane (EC 2.3.1.158), encoded by LRO1 [G8BT30_TETPH].
- triglyceride (1-16:0, 2-16:1, 3-18:1) + 1-acylglycerophosphocholine (16:1) -> diglyceride (1-16:0, 2-16:1) + phosphatidylcholine (1-16:1, 2-18:1) in the endoplasmic reticulum membrane. PC (1-16:1, 2-18:1) diacylglycerol (1-16:0, 2-16:1) acyltransferase, ER membrane (reversible) (EC 2.3.1.158), encoded by LRO1 [G8BT30_TETPH].
- diglyceride (1-16:0, 2-16:1) + phosphatidylcholine (1-16:1, 2-18:1) -> triglyceride (1-16:0, 2-16:1, 3-18:1) + 1-acylglycerophosphocholine (16:1) in the endoplasmic reticulum membrane. PC (1-16:1, 2-18:1) diacylglycerol (1-16:0, 2-16:1) acyltransferase, ER membrane (EC 2.3.1.158), encoded by LRO1 [G8BT30_TETPH].
- triglyceride (1-16:0, 2-16:1, 3-18:1) + 1-acylglycerophosphocholine (18:0) -> diglyceride (1-16:0, 2-16:1) + phosphatidylcholine (1-18:0, 2-18:1) in the endoplasmic reticulum membrane. PC (1-18:0, 2-18:1) diacylglycerol (1-16:0, 2-16:1) acyltransferase, ER membrane (reversible) (EC 2.3.1.158), encoded by LRO1 [G8BT30_TETPH].
- diglyceride (1-16:0, 2-16:1) + phosphatidylcholine (1-18:0, 2-18:1) -> triglyceride (1-16:0, 2-16:1, 3-18:1) + 1-acylglycerophosphocholine (18:0) in the endoplasmic reticulum membrane. PC (1-18:0, 2-18:1) diacylglycerol (1-16:0, 2-16:1) acyltransferase, ER membrane (EC 2.3.1.158), encoded by LRO1 [G8BT30_TETPH].
- triglyceride (1-16:1, 2-16:1, 3-16:1) + 1-acylglycerophosphocholine (18:0) -> diglyceride (1-16:1, 2-16:1) + phosphatidylcholine (1-18:0, 2-16:1) in the endoplasmic reticulum membrane. PC (1-18:0, 2-16:1) diacylglycerol (1-16:1, 2-16:1) acyltransferase, ER membrane (reversible) (EC 2.3.1.158), encoded by LRO1 [G8BT30_TETPH].
- palmitoyl-CoA + diglyceride (1-16:1, 2-16:1) -> CoA + triglyceride (1-16:1, 2-16:1, 3-16:0) in the endoplasmic reticulum membrane. diacylglycerol acyltransferase (1-16:1, 2-16:1, 3-16:0), ER membrane (EC 2.3.1.20, 2.3.1.22, 2.3.1.26), encoded by ARE1 [YCR048W] or ARE2 [G8BWH5_TETPH] or DGA1 [G8BSE5_TETPH].
- palmitoleoyl-CoA(4-) + diglyceride (1-16:1, 2-16:1) -> CoA + triglyceride (1-16:1, 2-16:1, 3-16:1) in the endoplasmic reticulum membrane. diacylglycerol acyltransferase (1-16:1, 2-16:1, 3-16:1), ER membrane (EC 2.3.1.20, 2.3.1.22, 2.3.1.26), encoded by ARE1 [YCR048W] or ARE2 [G8BWH5_TETPH] or DGA1 [G8BSE5_TETPH].
- triglyceride (1-16:1, 2-16:1, 3-16:1) + 1-acylglycerophosphoethanolamine (16:0) -> diglyceride (1-16:1, 2-16:1) + phosphatidylethanolamine (1-16:0, 2-16:1) in the endoplasmic reticulum membrane. PE (1-16:0, 2-16:1) diacylglycerol (1-16:1, 2-16:1) acyltransferase, ER membrane (reversible) (EC 2.3.1.158), encoded by LRO1 [G8BT30_TETPH].
- stearoyl-CoA + diglyceride (1-16:1, 2-16:1) -> CoA + triglyceride (1-16:1, 2-16:1, 3-18:0) in the endoplasmic reticulum membrane. diacylglycerol acyltransferase (1-16:1, 2-16:1, 3-18:0), ER membrane (EC 2.3.1.20, 2.3.1.22, 2.3.1.26), encoded by ARE1 [YCR048W] or ARE2 [G8BWH5_TETPH] or DGA1 [G8BSE5_TETPH].
- oleoyl-CoA + diglyceride (1-16:1, 2-16:1) -> CoA + triglyceride (1-16:1, 2-16:1, 3-18:1) in the endoplasmic reticulum membrane. diacylglycerol acyltransferase (1-16:1, 2-16:1, 3-18:1), ER membrane (EC 2.3.1.20, 2.3.1.22, 2.3.1.26), encoded by ARE1 [YCR048W] or ARE2 [G8BWH5_TETPH] or DGA1 [G8BSE5_TETPH].
- triglyceride (1-16:1, 2-16:1, 3-18:1) + 1-acylglycerophosphoethanolamine (16:0) -> diglyceride (1-16:1, 2-16:1) + phosphatidylethanolamine (1-16:0, 2-18:1) in the endoplasmic reticulum membrane. PE (1-16:0, 2-18:1) diacylglycerol (1-16:1, 2-16:1) acyltransferase, ER membrane (reversible) (EC 2.3.1.158), encoded by LRO1 [G8BT30_TETPH].
- diglyceride (1-16:1, 2-16:1) + phosphatidylethanolamine (1-16:0, 2-16:1) -> triglyceride (1-16:1, 2-16:1, 3-16:1) + 1-acylglycerophosphoethanolamine (16:0) in the endoplasmic reticulum membrane. PE (1-16:0, 2-16:1) diacylglycerol (1-16:1, 2-16:1) acyltransferase, ER membrane (EC 2.3.1.158), encoded by LRO1 [G8BT30_TETPH].
- triglyceride (1-16:1, 2-16:1, 3-16:1) + 1-acylglycerophosphoethanolamine (16:1) -> diglyceride (1-16:1, 2-16:1) + phosphatidylethanolamine (1-16:1, 2-16:1) in the endoplasmic reticulum membrane. PE (1-16:1, 2-16:1) diacylglycerol (1-16:1, 2-16:1) acyltransferase, ER membrane (reversible) (EC 2.3.1.158), encoded by LRO1 [G8BT30_TETPH].
- diglyceride (1-16:1, 2-16:1) + phosphatidylethanolamine (1-16:1, 2-16:1) -> triglyceride (1-16:1, 2-16:1, 3-16:1) + 1-acylglycerophosphoethanolamine (16:1) in the endoplasmic reticulum membrane. PE (1-16:1, 2-16:1) diacylglycerol (1-16:1, 2-16:1) acyltransferase, ER membrane (EC 2.3.1.158), encoded by LRO1 [G8BT30_TETPH].
- triglyceride (1-16:1, 2-16:1, 3-16:1) + 1-acylglycerophosphoethanolamine (18:0) -> diglyceride (1-16:1, 2-16:1) + phosphatidylethanolamine (1-18:0, 2-16:1) in the endoplasmic reticulum membrane. PE (1-18:0, 2-16:1) diacylglycerol (1-16:1, 2-16:1) acyltransferase, ER membrane (reversible) (EC 2.3.1.158), encoded by LRO1 [G8BT30_TETPH].
- diglyceride (1-16:1, 2-16:1) + phosphatidylethanolamine (1-18:0, 2-16:1) -> triglyceride (1-16:1, 2-16:1, 3-16:1) + 1-acylglycerophosphoethanolamine (18:0) in the endoplasmic reticulum membrane. PE (1-18:0, 2-16:1) diacylglycerol (1-16:1, 2-16:1) acyltransferase, ER membrane (EC 2.3.1.158), encoded by LRO1 [G8BT30_TETPH].
- triglyceride (1-16:1, 2-16:1, 3-16:1) + 1-acylglycerophosphoethanolamine (18:1) -> diglyceride (1-16:1, 2-16:1) + phosphatidylethanolamine (1-18:1, 2-16:1) in the endoplasmic reticulum membrane. PE (1-18:1, 2-16:1) diacylglycerol (1-16:1, 2-16:1) acyltransferase, ER membrane (reversible) (EC 2.3.1.158), encoded by LRO1 [G8BT30_TETPH].
- diglyceride (1-16:1, 2-16:1) + phosphatidylethanolamine (1-18:1, 2-16:1) -> triglyceride (1-16:1, 2-16:1, 3-16:1) + 1-acylglycerophosphoethanolamine (18:1) in the endoplasmic reticulum membrane. PE (1-18:1, 2-16:1) diacylglycerol (1-16:1, 2-16:1) acyltransferase, ER membrane (EC 2.3.1.158), encoded by LRO1 [G8BT30_TETPH].
- triglyceride (1-16:1, 2-16:1, 3-16:1) + 1-acylglycerophosphocholine (16:0) -> diglyceride (1-16:1, 2-16:1) + phosphatidylcholine (1-16:0, 2-16:1) in the endoplasmic reticulum membrane. PC (1-16:0, 2-16:1) diacylglycerol (1-16:1, 2-16:1) acyltransferase, ER membrane (reversible) (EC 2.3.1.158), encoded by LRO1 [G8BT30_TETPH].
- diglyceride (1-16:1, 2-16:1) + phosphatidylethanolamine (1-16:0, 2-18:1) -> triglyceride (1-16:1, 2-16:1, 3-18:1) + 1-acylglycerophosphoethanolamine (16:0) in the endoplasmic reticulum membrane. PE (1-16:0, 2-18:1) diacylglycerol (1-16:1, 2-16:1) acyltransferase, ER membrane (EC 2.3.1.158), encoded by LRO1 [G8BT30_TETPH].
- triglyceride (1-16:1, 2-16:1, 3-18:1) + 1-acylglycerophosphoethanolamine (16:1) -> diglyceride (1-16:1, 2-16:1) + phosphatidylethanolamine (1-16:1, 2-18:1) in the endoplasmic reticulum membrane. PE (1-16:1, 2-18:1) diacylglycerol (1-16:1, 2-16:1) acyltransferase, ER membrane (reversible) (EC 2.3.1.158), encoded by LRO1 [G8BT30_TETPH].
- diglyceride (1-16:1, 2-16:1) + phosphatidylethanolamine (1-16:1, 2-18:1) -> triglyceride (1-16:1, 2-16:1, 3-18:1) + 1-acylglycerophosphoethanolamine (16:1) in the endoplasmic reticulum membrane. PE (1-16:1, 2-18:1) diacylglycerol (1-16:1, 2-16:1) acyltransferase, ER membrane (EC 2.3.1.158), encoded by LRO1 [G8BT30_TETPH].
- triglyceride (1-16:1, 2-16:1, 3-18:1) + 1-acylglycerophosphoethanolamine (18:0) -> diglyceride (1-16:1, 2-16:1) + phosphatidylethanolamine (1-18:0, 2-18:1) in the endoplasmic reticulum membrane. PE (1-18:0, 2-18:1) diacylglycerol (1-16:1, 2-16:1) acyltransferase, ER membrane (reversible) (EC 2.3.1.158), encoded by LRO1 [G8BT30_TETPH].
- diglyceride (1-16:1, 2-16:1) + phosphatidylethanolamine (1-18:0, 2-18:1) -> triglyceride (1-16:1, 2-16:1, 3-18:1) + 1-acylglycerophosphoethanolamine (18:0) in the endoplasmic reticulum membrane. PE (1-18:0, 2-18:1) diacylglycerol (1-16:1, 2-16:1) acyltransferase, ER membrane (EC 2.3.1.158), encoded by LRO1 [G8BT30_TETPH].
- triglyceride (1-16:1, 2-16:1, 3-18:1) + 1-acylglycerophosphoethanolamine (18:1) -> diglyceride (1-16:1, 2-16:1) + phosphatidylethanolamine (1-18:1, 2-18:1) in the endoplasmic reticulum membrane. PE (1-18:1, 2-18:1) diacylglycerol (1-16:1, 2-16:1) acyltransferase, ER membrane (reversible) (EC 2.3.1.158), encoded by LRO1 [G8BT30_TETPH].
- diglyceride (1-16:1, 2-16:1) + phosphatidylethanolamine (1-18:1, 2-18:1) -> triglyceride (1-16:1, 2-16:1, 3-18:1) + 1-acylglycerophosphoethanolamine (18:1) in the endoplasmic reticulum membrane. PE (1-18:1, 2-18:1) diacylglycerol (1-16:1, 2-16:1) acyltransferase, ER membrane (EC 2.3.1.158), encoded by LRO1 [G8BT30_TETPH].
- triglyceride (1-16:1, 2-16:1, 3-18:1) + 1-acylglycerophosphocholine (16:0) -> diglyceride (1-16:1, 2-16:1) + phosphatidylcholine (1-16:0, 2-18:1) in the endoplasmic reticulum membrane. PC (1-16:0, 2-18:1) diacylglycerol (1-16:1, 2-16:1) acyltransferase, ER membrane (reversible) (EC 2.3.1.158), encoded by LRO1 [G8BT30_TETPH].
- diglyceride (1-16:1, 2-16:1) + phosphatidylcholine (1-16:0, 2-16:1) -> triglyceride (1-16:1, 2-16:1, 3-16:1) + 1-acylglycerophosphocholine (16:0) in the endoplasmic reticulum membrane. PC (1-16:0, 2-16:1) diacylglycerol (1-16:1, 2-16:1) acyltransferase, ER membrane (EC 2.3.1.158), encoded by LRO1 [G8BT30_TETPH].
- triglyceride (1-16:1, 2-16:1, 3-16:1) + 1-acylglycerophosphocholine (16:1) -> diglyceride (1-16:1, 2-16:1) + phosphatidylcholine (1-16:1, 2-16:1) in the endoplasmic reticulum membrane. PC (1-16:1, 2-16:1) diacylglycerol (1-16:1, 2-16:1) acyltransferase, ER membrane (reversible) (EC 2.3.1.158), encoded by LRO1 [G8BT30_TETPH].
- diglyceride (1-16:1, 2-16:1) + phosphatidylcholine (1-16:1, 2-16:1) -> triglyceride (1-16:1, 2-16:1, 3-16:1) + 1-acylglycerophosphocholine (16:1) in the endoplasmic reticulum membrane. PC (1-16:1, 2-16:1) diacylglycerol (1-16:1, 2-16:1) acyltransferase, ER membrane (EC 2.3.1.158), encoded by LRO1 [G8BT30_TETPH].
- triglyceride (1-16:1, 2-16:1, 3-16:1) + 1-acylglycerophosphocholine (18:1) -> diglyceride (1-16:1, 2-16:1) + phosphatidylcholine (1-18:1, 2-16:1) in the endoplasmic reticulum membrane. PC (1-18:1, 2-16:1) diacylglycerol (1-16:1, 2-16:1) acyltransferase, ER membrane (reversible) (EC 2.3.1.158), encoded by LRO1 [G8BT30_TETPH].
- diglyceride (1-16:1, 2-16:1) + phosphatidylcholine (1-18:0, 2-16:1) -> triglyceride (1-16:1, 2-16:1, 3-16:1) + 1-acylglycerophosphocholine (18:0) in the endoplasmic reticulum membrane. PC (1-18:0, 2-16:1) diacylglycerol (1-16:1, 2-16:1) acyltransferase, ER membrane (EC 2.3.1.158), encoded by LRO1 [G8BT30_TETPH].
- triglyceride (1-16:1, 2-16:1, 3-18:1) + 1-acylglycerophosphocholine (18:0) -> diglyceride (1-16:1, 2-16:1) + phosphatidylcholine (1-18:0, 2-18:1) in the endoplasmic reticulum membrane. PC (1-18:0, 2-18:1) diacylglycerol (1-16:1, 2-16:1) acyltransferase, ER membrane (reversible) (EC 2.3.1.158), encoded by LRO1 [G8BT30_TETPH].
- diglyceride (1-16:1, 2-16:1) + phosphatidylcholine (1-18:1, 2-16:1) -> triglyceride (1-16:1, 2-16:1, 3-16:1) + 1-acylglycerophosphocholine (18:1) in the endoplasmic reticulum membrane. PC (1-18:1, 2-16:1) diacylglycerol (1-16:1, 2-16:1) acyltransferase, ER membrane (EC 2.3.1.158), encoded by LRO1 [G8BT30_TETPH].
- triglyceride (1-16:1, 2-16:1, 3-18:1) + 1-acylglycerophosphocholine (18:1) -> diglyceride (1-16:1, 2-16:1) + phosphatidylcholine (1-18:1, 2-18:1) in the endoplasmic reticulum membrane. PC (1-18:1, 2-18:1) diacylglycerol (1-16:1, 2-16:1) acyltransferase, ER membrane (reversible) (EC 2.3.1.158), encoded by LRO1 [G8BT30_TETPH].
- diglyceride (1-16:1, 2-16:1) + phosphatidylcholine (1-16:0, 2-18:1) -> triglyceride (1-16:1, 2-16:1, 3-18:1) + 1-acylglycerophosphocholine (16:0) in the endoplasmic reticulum membrane. PC (1-16:0, 2-18:1) diacylglycerol (1-16:1, 2-16:1) acyltransferase, ER membrane (EC 2.3.1.158), encoded by LRO1 [G8BT30_TETPH].
- triglyceride (1-16:1, 2-16:1, 3-18:1) + 1-acylglycerophosphocholine (16:1) -> diglyceride (1-16:1, 2-16:1) + phosphatidylcholine (1-16:1, 2-18:1) in the endoplasmic reticulum membrane. PC (1-16:1, 2-18:1) diacylglycerol (1-16:1, 2-16:1) acyltransferase, ER membrane (reversible) (EC 2.3.1.158), encoded by LRO1 [G8BT30_TETPH].
- diglyceride (1-16:1, 2-16:1) + phosphatidylcholine (1-16:1, 2-18:1) -> triglyceride (1-16:1, 2-16:1, 3-18:1) + 1-acylglycerophosphocholine (16:1) in the endoplasmic reticulum membrane. PC (1-16:1, 2-18:1) diacylglycerol (1-16:1, 2-16:1) acyltransferase, ER membrane (EC 2.3.1.158), encoded by LRO1 [G8BT30_TETPH].
- triglyceride (1-18:0, 2-16:1, 3-16:1) + 1-acylglycerophosphocholine (16:1) -> diglyceride (1-18:0, 2-16:1) + phosphatidylcholine (1-16:1, 2-16:1) in the endoplasmic reticulum membrane. PC (1-16:1, 2-16:1) diacylglycerol (1-18:0, 2-16:1) acyltransferase, ER membrane (reversible) (EC 2.3.1.158), encoded by LRO1 [G8BT30_TETPH].
- palmitoyl-CoA + diglyceride (1-18:0, 2-16:1) -> CoA + triglyceride (1-18:0, 2-16:1, 3-16:0) in the endoplasmic reticulum membrane. diacylglycerol acyltransferase (1-18:0, 2-16:1, 3-16:0), ER membrane (EC 2.3.1.20, 2.3.1.22, 2.3.1.26), encoded by ARE1 [YCR048W] or ARE2 [G8BWH5_TETPH] or DGA1 [G8BSE5_TETPH].
- palmitoleoyl-CoA(4-) + diglyceride (1-18:0, 2-16:1) -> CoA + triglyceride (1-18:0, 2-16:1, 3-16:1) in the endoplasmic reticulum membrane. diacylglycerol acyltransferase (1-18:0, 2-16:1, 3-16:1), ER membrane (EC 2.3.1.20, 2.3.1.22, 2.3.1.26), encoded by ARE1 [YCR048W] or ARE2 [G8BWH5_TETPH] or DGA1 [G8BSE5_TETPH].
- triglyceride (1-18:0, 2-16:1, 3-16:1) + 1-acylglycerophosphoethanolamine (16:0) -> diglyceride (1-18:0, 2-16:1) + phosphatidylethanolamine (1-16:0, 2-16:1) in the endoplasmic reticulum membrane. PE (1-16:0, 2-16:1) diacylglycerol (1-18:0, 2-16:1) acyltransferase, ER membrane (reversible) (EC 2.3.1.158), encoded by LRO1 [G8BT30_TETPH].
- stearoyl-CoA + diglyceride (1-18:0, 2-16:1) -> CoA + triglyceride (1-18:0, 2-16:1, 3-18:0) in the endoplasmic reticulum membrane. diacylglycerol acyltransferase (1-18:0, 2-16:1, 3-18:0), ER membrane (EC 2.3.1.20, 2.3.1.22, 2.3.1.26), encoded by ARE1 [YCR048W] or ARE2 [G8BWH5_TETPH] or DGA1 [G8BSE5_TETPH].
- oleoyl-CoA + diglyceride (1-18:0, 2-16:1) -> CoA + triglyceride (1-18:0, 2-16:1, 3-18:1) in the endoplasmic reticulum membrane. diacylglycerol acyltransferase (1-18:0, 2-16:1, 3-18:1), ER membrane (EC 2.3.1.20, 2.3.1.22, 2.3.1.26), encoded by ARE1 [YCR048W] or ARE2 [G8BWH5_TETPH] or DGA1 [G8BSE5_TETPH].
- triglyceride (1-18:0, 2-16:1, 3-18:1) + 1-acylglycerophosphoethanolamine (16:0) -> diglyceride (1-18:0, 2-16:1) + phosphatidylethanolamine (1-16:0, 2-18:1) in the endoplasmic reticulum membrane. PE (1-16:0, 2-18:1) diacylglycerol (1-18:0, 2-16:1) acyltransferase, ER membrane (reversible) (EC 2.3.1.158), encoded by LRO1 [G8BT30_TETPH].
- diglyceride (1-18:0, 2-16:1) + phosphatidylethanolamine (1-16:0, 2-16:1) -> triglyceride (1-18:0, 2-16:1, 3-16:1) + 1-acylglycerophosphoethanolamine (16:0) in the endoplasmic reticulum membrane. PE (1-16:0, 2-16:1) diacylglycerol (1-18:0, 2-16:1) acyltransferase, ER membrane (EC 2.3.1.158), encoded by LRO1 [G8BT30_TETPH].
- triglyceride (1-18:0, 2-16:1, 3-16:1) + 1-acylglycerophosphoethanolamine (16:1) -> diglyceride (1-18:0, 2-16:1) + phosphatidylethanolamine (1-16:1, 2-16:1) in the endoplasmic reticulum membrane. PE (1-16:1, 2-16:1) diacylglycerol (1-18:0, 2-16:1) acyltransferase, ER membrane (reversible) (EC 2.3.1.158), encoded by LRO1 [G8BT30_TETPH].
- diglyceride (1-18:0, 2-16:1) + phosphatidylethanolamine (1-16:1, 2-16:1) -> triglyceride (1-18:0, 2-16:1, 3-16:1) + 1-acylglycerophosphoethanolamine (16:1) in the endoplasmic reticulum membrane. PE (1-16:1, 2-16:1) diacylglycerol (1-18:0, 2-16:1) acyltransferase, ER membrane (EC 2.3.1.158), encoded by LRO1 [G8BT30_TETPH].
- triglyceride (1-18:0, 2-16:1, 3-16:1) + 1-acylglycerophosphoethanolamine (18:0) -> diglyceride (1-18:0, 2-16:1) + phosphatidylethanolamine (1-18:0, 2-16:1) in the endoplasmic reticulum membrane. PE (1-18:0, 2-16:1) diacylglycerol (1-18:0, 2-16:1) acyltransferase, ER membrane (reversible) (EC 2.3.1.158), encoded by LRO1 [G8BT30_TETPH].
- diglyceride (1-18:0, 2-16:1) + phosphatidylethanolamine (1-18:0, 2-16:1) -> triglyceride (1-18:0, 2-16:1, 3-16:1) + 1-acylglycerophosphoethanolamine (18:0) in the endoplasmic reticulum membrane. PE (1-18:0, 2-16:1) diacylglycerol (1-18:0, 2-16:1) acyltransferase, ER membrane (EC 2.3.1.158), encoded by LRO1 [G8BT30_TETPH].
- triglyceride (1-18:0, 2-16:1, 3-16:1) + 1-acylglycerophosphoethanolamine (18:1) -> diglyceride (1-18:0, 2-16:1) + phosphatidylethanolamine (1-18:1, 2-16:1) in the endoplasmic reticulum membrane. PE (1-18:1, 2-16:1) diacylglycerol (1-18:0, 2-16:1) acyltransferase, ER membrane (reversible) (EC 2.3.1.158), encoded by LRO1 [G8BT30_TETPH].
- diglyceride (1-18:0, 2-16:1) + phosphatidylethanolamine (1-18:1, 2-16:1) -> triglyceride (1-18:0, 2-16:1, 3-16:1) + 1-acylglycerophosphoethanolamine (18:1) in the endoplasmic reticulum membrane. PE (1-18:1, 2-16:1) diacylglycerol (1-18:0, 2-16:1) acyltransferase, ER membrane (EC 2.3.1.158), encoded by LRO1 [G8BT30_TETPH].
- triglyceride (1-18:0, 2-16:1, 3-16:1) + 1-acylglycerophosphocholine (16:0) -> diglyceride (1-18:0, 2-16:1) + phosphatidylcholine (1-16:0, 2-16:1) in the endoplasmic reticulum membrane. PC (1-16:0, 2-16:1) diacylglycerol (1-18:0, 2-16:1) acyltransferase, ER membrane (reversible) (EC 2.3.1.158), encoded by LRO1 [G8BT30_TETPH].
- diglyceride (1-18:0, 2-16:1) + phosphatidylethanolamine (1-16:0, 2-18:1) -> triglyceride (1-18:0, 2-16:1, 3-18:1) + 1-acylglycerophosphoethanolamine (16:0) in the endoplasmic reticulum membrane. PE (1-16:0, 2-18:1) diacylglycerol (1-18:0, 2-16:1) acyltransferase, ER membrane (EC 2.3.1.158), encoded by LRO1 [G8BT30_TETPH].
- triglyceride (1-18:0, 2-16:1, 3-18:1) + 1-acylglycerophosphoethanolamine (16:1) -> diglyceride (1-18:0, 2-16:1) + phosphatidylethanolamine (1-16:1, 2-18:1) in the endoplasmic reticulum membrane. PE (1-16:1, 2-18:1) diacylglycerol (1-18:0, 2-16:1) acyltransferase, ER membrane (reversible) (EC 2.3.1.158), encoded by LRO1 [G8BT30_TETPH].
- diglyceride (1-18:0, 2-16:1) + phosphatidylethanolamine (1-16:1, 2-18:1) -> triglyceride (1-18:0, 2-16:1, 3-18:1) + 1-acylglycerophosphoethanolamine (16:1) in the endoplasmic reticulum membrane. PE (1-16:1, 2-18:1) diacylglycerol (1-18:0, 2-16:1) acyltransferase, ER membrane (EC 2.3.1.158), encoded by LRO1 [G8BT30_TETPH].
- triglyceride (1-18:0, 2-16:1, 3-18:1) + 1-acylglycerophosphoethanolamine (18:0) -> diglyceride (1-18:0, 2-16:1) + phosphatidylethanolamine (1-18:0, 2-18:1) in the endoplasmic reticulum membrane. PE (1-18:0, 2-18:1) diacylglycerol (1-18:0, 2-16:1) acyltransferase, ER membrane (reversible) (EC 2.3.1.158), encoded by LRO1 [G8BT30_TETPH].
- diglyceride (1-18:0, 2-16:1) + phosphatidylethanolamine (1-18:0, 2-18:1) -> triglyceride (1-18:0, 2-16:1, 3-18:1) + 1-acylglycerophosphoethanolamine (18:0) in the endoplasmic reticulum membrane. PE (1-18:0, 2-18:1) diacylglycerol (1-18:0, 2-16:1) acyltransferase, ER membrane (EC 2.3.1.158), encoded by LRO1 [G8BT30_TETPH].
- triglyceride (1-18:0, 2-16:1, 3-18:1) + 1-acylglycerophosphoethanolamine (18:1) -> diglyceride (1-18:0, 2-16:1) + phosphatidylethanolamine (1-18:1, 2-18:1) in the endoplasmic reticulum membrane. PE (1-18:1, 2-18:1) diacylglycerol (1-18:0, 2-16:1) acyltransferase, ER membrane (reversible) (EC 2.3.1.158), encoded by LRO1 [G8BT30_TETPH].
- diglyceride (1-18:0, 2-16:1) + phosphatidylethanolamine (1-18:1, 2-18:1) -> triglyceride (1-18:0, 2-16:1, 3-18:1) + 1-acylglycerophosphoethanolamine (18:1) in the endoplasmic reticulum membrane. PE (1-18:1, 2-18:1) diacylglycerol (1-18:0, 2-16:1) acyltransferase, ER membrane (EC 2.3.1.158), encoded by LRO1 [G8BT30_TETPH].

Subsystem: Glycerolipid metabolism